MapMan bin: Solute transport > primary active transport > ABC superfamily > ABC1 family > subfamily ABCD transporter
Species: Arabidopsis thaliana
Database: MapMan bin assignment (Mercator4 X4, Ensembl Plants 39)
Identifier: 24.1.3.1.3
Parent bin: Solute transport > primary active transport > ABC superfamily > ABC1 family

Genes assigned to this bin (2):
- ABCD1 (peroxisomal ABC transporter 1)
- ABCD2 (ABC transporter family protein)
